Organism: Homo sapiens

Components:
- F5 (Coagulation factor V, UniProt P12259)
- MMRN1 (Multimerin-1, UniProt Q13201)

hu.MAP: huMAP3_05918.1
Evidence: machine learning method evidence used in automatic assertion (ECO:0008004)

Complex: Predicted complex F5-MMRN1
Complex Portal accession: CPX-13377